Peptidyl-diphthamide biosynthesis in Panicum hallii var. hallii

Class: Protein modification. Proteins placed by automatic annotation (unreviewed entries).

Member: 2-(3-amino-3-carboxypropyl)histidine synthase (EC 2.5.1.108). Genes: GQ55_1G435600 (A0A2T7FDQ3)
  L-histidyl-[translation elongation factor 2] + S-adenosyl-L-methionine = 2-[(3S)-amino-3-carboxypropyl]-L-histidyl-[translation elongation factor 2] + S-methyl-5'-thioadenosine + H(+) [RHEA:36783]
Member: diphthine methyl ester synthase (EC 2.1.1.314). Genes: GQ55_9G472900 (A0A2T7CCL4), GQ55_9G473000 (A0A2T7CCT7)
  2-[(3S)-amino-3-carboxypropyl]-L-histidyl-[translation elongation factor 2] + 4 S-adenosyl-L-methionine = diphthine methyl ester-[translation elongation factor 2] + 4 S-adenosyl-L-homocysteine + 3 H(+) [RHEA:42652]
Other members. Genes: GQ55_8G103200 (A0A2T7CMB0), GQ55_6G281100 (A0A2T7DAG9)
